One subsystem of Hypericibacter-adhaerens (paromita98/RECONSTRUCTION-OF-GENOME-SCALE-METABOLIC-MODEL), a genome-scale metabolic model of Hypericibacter adhaerens: 4 reactions and 16 genes.

1. ATP phosphohydrolase (protein-secreting), EC 7.1.2.2, 3.6.3.14
   H2O + ATP => Phosphate + H+ + ADP  (cytosol)
   Genes: NZ_CP042582_1_5217949_5216423 or NZ_CP042582_1_1174458_1175528 or NZ_CP042582_1_1185364_1184279 or NZ_CP042582_1_1493488_1494483 or NZ_CP042582_1_2163517_2164590 or NZ_CP042582_1_2177406_2176384 or NZ_CP042582_1_2292031_2292870 or NZ_CP042582_1_2459916_2458855 or NZ_CP042582_1_2898009_2897002 or NZ_CP042582_1_3239736_3238672 or NZ_CP042582_1_3393399_3392464 or NZ_CP042582_1_3405335_3406087 or NZ_CP042582_1_4635718_4634663 or NZ_CP042582_1_4856798_4857874 or NZ_CP042582_1_5208186_5207281 or NZ_CP042582_1_5802232_5801198

2. UDP-N-acetyl-D-glucosamine 2-epimerase, EC 5.1.3.14
   H2O + UDP-N-acetylglucosamine => UDP + N-Acetyl-D-mannosamine  (cytosol)

3. UDP-N-acetyl-D-glucosamine 2-epimerase, EC 5.1.3.14
   UDP-N-acetylglucosamine <=> UDP-N-acetyl-D-mannosamine  (cytosol)

4. N-acetyl-D-mannosamine N-acetylmannosaminohydrolase, EC 5.1.3.14
   H2O + UDP-N-acetyl-D-mannosamine => UDP + N-Acetyl-D-mannosamine  (cytosol)

Genes: NZ_CP042582_1_5217949_5216423, NZ_CP042582_1_1174458_1175528, NZ_CP042582_1_1185364_1184279, NZ_CP042582_1_1493488_1494483, NZ_CP042582_1_2163517_2164590, NZ_CP042582_1_2177406_2176384, NZ_CP042582_1_2292031_2292870, NZ_CP042582_1_2459916_2458855, NZ_CP042582_1_2898009_2897002, NZ_CP042582_1_3239736_3238672, NZ_CP042582_1_3393399_3392464, NZ_CP042582_1_3405335_3406087, NZ_CP042582_1_4635718_4634663, NZ_CP042582_1_4856798_4857874, NZ_CP042582_1_5208186_5207281, NZ_CP042582_1_5802232_5801198

Subsystem: poly(3-O-beta-D-glucopyranosyl-N-acetylgalactosamine 1-phosphate) wall teichoic acid biosynthesis